Organism: Siminovitchia fortis. Proteins placed by automatic annotation (unreviewed entries).

Sub-pathway: sn-glycerol 3-phosphate from glycerol
Step 1 of 1: glycerol kinase (EC 2.7.1.30). Genes: glpK (D4N35_008230, A0A443IU69)
  glycerol + ATP = sn-glycerol 3-phosphate + ADP + H(+) [RHEA:21644]

Sub-pathway: glycerone phosphate from sn-glycerol 3-phosphate (anaerobic route)
Step 1 of 1: glycerol-3-phosphate dehydrogenase (EC 1.1.5.3). Genes: D4N35_007575 (A0A443IUY4), D4N35_007630 (A0A443IUY5)
  a quinone + sn-glycerol 3-phosphate = dihydroxyacetone phosphate + a quinol [RHEA:18977]

Pathway: glycerol degradation via glycerol kinase pathway (polyol metabolism) in Siminovitchia fortis.
